Organism: Medicago truncatula
Source: MapMan bin assignment (PLAZA 5.0)

Genes assigned to this bin (1):
- Medtr7g102310

MapMan bin: External stimuli response > toxic compounds > arsenic > arsenate reductase (ACR2)
Identifier: 26.7.2.1
Parent bin: External stimuli response > toxic compounds > arsenic
